Arginine and proline metabolism in Legionella longbeachae NSW150
Subsystem of EMBL GEMs Legionella longbeachae NSW150, a genome-scale metabolic model of Legionella longbeachae NSW150. It holds 29 reactions and 24 genes.
The model file names no subsystems; reactions are grouped by the subsystem or pathway that their identifiers have in BiGG, VMH, KEGG or MetaCyc, so a group may be only a fragment of its pathway.

- N2-Acetyl-L-ornithine + H2O -> Acetate + Ornithine in the cytosol. Acetylornithine deacetylase (EC 3.5.1.16), encoded by argE.
- Carbamoyl phosphate + Ornithine <-> L-Citrulline + H+ + Phosphate in the cytosol. Ornithine carbamoyltransferase (EC 2.1.3.3), encoded by argF.
- L-Aspartate + ATP + L-Citrulline -> AMP + N(omega)-(L-Arginino)succinate + H+ + Diphosphate in the cytosol. Argininosuccinate synthase (EC 6.3.4.5), encoded by LLO_RS11575.
- N(omega)-(L-Arginino)succinate <-> L-Arginine + Fumarate in the cytosol. Argininosuccinate lyase (EC 4.3.2.1), encoded by argH.
- L-Arginine + H+ -> Agmatine + CO2 in the cytosol. Arginine decarboxylase (EC 4.1.1.19), encoded by speA.
- L-Arginine + Succinyl-CoA -> Coenzyme A + H+ + N2-Succinyl-L-arginine in the cytosol. Arginine succinyltransferase (EC 2.3.1.109), encoded by LLO_RS08720.
- 2 H+ + 2 H2O + N2-Succinyl-L-arginine -> CO2 + 2 Ammonium + N2-Succinyl-L-ornithine in the cytosol. Succinylarginine dihydrolase (EC 3.5.3.23), encoded by astB.
- 2-Oxoglutarate + N2-Succinyl-L-ornithine -> L-Glutamate + N2-Succinyl-L-glutamate 5-semialdehyde in the cytosol. Succinylornithine transaminase (EC 2.6.1.81), encoded by astB.
- Acetyl-CoA + L-Glutamate -> N-Acetyl-L-glutamate + Coenzyme A + H+ in the cytosol. N-acetylglutamate synthase (EC 2.3.1.1), encoded by LLO_RS12655.
- N2-Acetyl-L-ornithine + 2-Oxoglutarate <-> N-Acetyl-L-glutamate 5-semialdehyde + L-Glutamate in the cytosol. Acetylornithine transaminase (EC 2.6.1.11), encoded by LLO_RS00330.
- N-Acetyl-L-glutamate 5-semialdehyde + H2O -> Acetate + L-Glutamate 5-semialdehyde in the cytosol. N-acetylornithine deacetylase, encoded by argE.
- L-Glutamate 5-semialdehyde -> 1-Pyrroline-5-carboxylate + H+ + H2O in the cytosol. L-glutamate 5-semialdehyde dehydratase (spontaneous), spontaneous (no gene).
- 1-Pyrroline-5-carboxylate + 2 H2O + Nicotinamide adenine dinucleotide -> L-Glutamate + H+ + Nicotinamide adenine dinucleotide - reduced in the cytosol. 1-pyrroline-5-carboxylate dehydrogenase (EC 1.5.1.12), encoded by putA.
- ATP + L-Glutamate -> ADP + L-Glutamate 5-phosphate in the cytosol. Glutamate 5-kinase (EC 2.7.2.11), encoded by proB.
- L-Glutamate 5-phosphate + H+ + Nicotinamide adenine dinucleotide phosphate - reduced -> L-Glutamate 5-semialdehyde + Nicotinamide adenine dinucleotide phosphate + Phosphate in the cytosol. Glutamate-5-semialdehyde dehydrogenase (EC 1.2.1.41), encoded by LLO_RS16140.
- 1-Pyrroline-5-carboxylate + 2 H+ + Nicotinamide adenine dinucleotide phosphate - reduced -> Nicotinamide adenine dinucleotide phosphate + L-Proline in the cytosol. Pyrroline-5-carboxylate reductase (EC 1.5.1.2), encoded by proC.
- Flavin adenine dinucleotide oxidized + L-Proline -> 1-Pyrroline-5-carboxylate + Flavin adenine dinucleotide reduced + H+ in the cytosol. Proline dehydrogenase (EC 1.5.99.8), encoded by putA.
- H2O + Nicotinamide adenine dinucleotide + N2-Succinyl-L-glutamate 5-semialdehyde -> 2 H+ + Nicotinamide adenine dinucleotide - reduced + N2-Succinyl-L-glutamate in the cytosol. Succinylglutamic semialdehyde dehydrogenase (EC 1.2.1.71), encoded by astD.
- H2O + N2-Succinyl-L-glutamate -> L-Glutamate + Succinate in the cytosol. Succinylglutamate desuccinylase (EC 3.5.1.96), no gene assigned.
- Ornithine -> Ammonium + L-Proline in the cytosol. Ornithine cyclodeaminase (EC 4.3.1.12), encoded by LLO_RS17195.
- 2-Oxoglutarate + Ornithine -> L-Glutamate + L-Glutamate 5-semialdehyde in the cytosol. Ornithine transaminase (EC 2.6.1.13), encoded by LLO_RS00330.
- H2O + L-Prolinylglycine -> Glycine + L-Proline in the cytosol. Aminopeptidase (pro-gly), encoded by pepN or LLO_RS13395 or LLO_RS13375.
- L-Arginine + H+ -> Agmatine + CO2 in the periplasm. Arginine decarboxylase (EC 4.1.1.19), encoded by speA.
- 2 ATP + L-Glutamine + H2O + Bicarbonate -> 2 ADP + Carbamoyl phosphate + L-Glutamate + 2 H+ + Phosphate in the cytosol. Carbamoyl-phosphate synthase (glutamine-hydrolysing) (EC 6.3.5.5), encoded by carB or carA or (carB and carA).
- 2-Oxoglutarate + Putrescine -> 4-Aminobutanal + L-Glutamate in the cytosol. Putrescine Transaminase (EC 2.6.1.82), no gene assigned.
- 4-Aminobutanal + H2O + Nicotinamide adenine dinucleotide -> 4-Aminobutanoate + 2 H+ + Nicotinamide adenine dinucleotide - reduced in the cytosol. Aminobutyraldehyde dehydrogenase (EC 1.2.1.3), encoded by LLO_RS12620.
- 4-Aminobutanoate + 2-Oxoglutarate -> L-Glutamate + Succinic semialdehyde in the cytosol. 4-aminobutyrate transaminase (EC 2.6.1.19), encoded by LLO_RS00330.
- H2O + Nicotinamide adenine dinucleotide + Succinic semialdehyde -> 2 H+ + Nicotinamide adenine dinucleotide - reduced + Succinate in the cytosol. Succinate-semialdehyde dehydrogenase (NAD) (EC 1.2.1.24), encoded by LLO_RS09210 or LLO_RS15865.
- H2O + Nicotinamide adenine dinucleotide phosphate + Succinic semialdehyde -> 2 H+ + Nicotinamide adenine dinucleotide phosphate - reduced + Succinate in the cytosol. Succinate-semialdehyde dehydrogenase (NADP) (EC 1.2.1.79), encoded by LLO_RS09210 or LLO_RS05690 or LLO_RS15865.